Organism: Alkalihalophilus marmarensis DSM 21297. Proteins placed by automatic annotation (unreviewed entries).

Sub-pathway: L-serine from 3-phospho-D-glycerate
Step 1 of 3: phosphoglycerate dehydrogenase (EC 1.1.1.95); 2-oxoglutarate reductase (EC 1.1.1.399). Genes: A33I_06815 (U6SQY3)
  (2R)-3-phosphoglycerate + NAD(+) = 3-phosphooxypyruvate + NADH + H(+) [RHEA:12641]
  (R)-2-hydroxyglutarate + NAD(+) = 2-oxoglutarate + NADH + H(+) [RHEA:49612]
Step 2 of 3: phosphoserine transaminase (EC 2.6.1.52). Genes: serC (A33I_03170, U6SWC6)
  O-phospho-L-serine + 2-oxoglutarate = 3-phosphooxypyruvate + L-glutamate [RHEA:14329]
  4-(phosphooxy)-L-threonine + 2-oxoglutarate = (R)-3-hydroxy-2-oxo-4-phosphooxybutanoate + L-glutamate [RHEA:16573]

Pathway: L-serine biosynthesis (amino-acid biosynthesis) in Alkalihalophilus marmarensis DSM 21297.
